A KEGG organism pathway
Organism: Corynebacterium aquatimens (Prokaryotes > Bacteria > Actinomycetota > Corynebacterium)
Projected from a reference pathway through KEGG orthologs, so not all of it need apply to this organism.

Genes:
- rng (CAQUA_03005): Ribonuclease G [K08300; EC 3.1.26.12]
- eno (CAQUA_03425): Enolase [K01689; EC 4.2.1.11]
- pnp (CAQUA_04570): Polyribonucleotide nucleotidyltransferase [K00962; EC 2.7.7.8]
- deaD (CAQUA_07130): ATP-dependent RNA helicase DeaD [K05592; EC 5.6.2.7]
- CAQUA_06945: hypothetical protein [K03628]
- CAQUA_04625: Putative ribonuclease J [K12574; EC 3.1.-.-]
- dnaK3 (CAQUA_10350): Chaperone protein DnaK [K04043]
- dnaK4 (CAQUA_10380): Chaperone protein DnaK [K04043]
- groL1 (CAQUA_01775): 60 kDa chaperonin 1 [K04077; EC 5.6.1.7]
- groL2 (CAQUA_09570): 60 kDa chaperonin 1 [K04077; EC 5.6.1.7]
- CAQUA_01815: Polyphosphate kinase 2 (PPK2) [K22468; EC 2.7.4.34]
- CAQUA_07975: Polyphosphate kinase 2 (PPK2) [K22468; EC 2.7.4.34]
- cca (CAQUA_11265): CCA-adding enzyme [K00974; EC 2.7.7.72, 3.1.3.-, 3.1.4.-]

The pathway described above: RNA degradation - Corynebacterium aquatimens
KEGG pathway caqm03018
Class: Genetic Information Processing > Folding, sorting and degradation
